Lysine metabolism in Acinetobacter nectaris CIP 110549
Subsystem of EMBL GEMs Acinetobacter nectaris CIP 110549, a genome-scale metabolic model of Acinetobacter nectaris CIP 110549. It holds 12 reactions and 3 genes.
The model file names no subsystems; reactions are grouped by the subsystem or pathway that their identifiers have in BiGG, VMH, KEGG or MetaCyc, so a group may be only a fragment of its pathway.

- L-Glutamate + 2 Oxoadipate <=> 2-Oxoglutarate + L 2 Aminoadipate in the cytosol. 2 aminoadipate transaminase (EC 2.6.1.39), no gene assigned.
- 2-Oxoglutarate + D-Lysine <=> D-Glutamate + 6-Amino-2-oxohexanoate in the cytosol. D Lysine2 oxoglutarate aminotransferase, encoded by WP_023272493.1.
- 6-Amino-2-oxohexanoate <=> H2O + Delta1-Piperideine-2-carboxylate in the cytosol. PPD2CSPp spontaneous cyclization reaction, no gene assigned.
- H+ + NADPH + Delta1-Piperideine-2-carboxylate => NADP+ + L-Pipecolate in the cytosol. L PipecolateNADP 2 oxidoreductase (EC 1.5.1.21), no gene assigned.
- O2 + L-Pipecolate => H+ + Hydrogen peroxide + 2,3,4,5-Tetrahydropyridine-2-carboxylate in the cytosol. L Pipecolateoxygen 1 6 oxidoreductase (EC 1.5.3.7), no gene assigned.
- H+ + H2O + 2,3,4,5-Tetrahydropyridine-2-carboxylate <=> L 2 Aminoadipate 6 semialdehyde in the cytosol. AAPSAS (EC 1.2.1.31, 1.4.1.18), no gene assigned.
- H2O + NAD+ + L 2 Aminoadipate 6 semialdehyde => 2 H+ + NADH + L 2 Aminoadipate in the cytosol. L-aminoadipate-semialdehyde dehydrogenase (NADH) (EC 1.2.1.31), no gene assigned.
- Pyruvate + D-Lysine <=> D-Alanine + 6-Amino-2-oxohexanoate in the cytosol. D Lysinepyruvate aminotransferase, encoded by WP_023272493.1.
- L-Lysine <=> D-Lysine in the cytosol. Lysine racemase (EC 5.1.1.9), no gene assigned.
- H+ + 2 Oxoadipate + Lipoamide => CO2 + S-Glutaryldihydrolipoamide in the cytosol. 2 Oxoadipatelipoamde 2 oxidoreductase decarboxylating and acceptor succinylating (EC 1.2.4.2), encoded by WP_023272503.1.
- CoA + S-Glutaryldihydrolipoamide => Dihydrolipoamide + Glutaryl-CoA in the cytosol. Glutaryl CoAdihydrolipoamide S succinyltransferase (EC 2.3.1.61), encoded by WP_023272504.1.
- FAD + H+ + Glutaryl-CoA => Crotonoyl-CoA + CO2 + FADH2 in the cytosol. Glutaryl-CoA dehydrogenase (citosol) (EC 1.3.99.7), no gene assigned.

Genes: WP_023272493.1, WP_023272504.1, WP_023272503.1